Iron-sulfur cluster biosynthesis in Acinetobacter pittii PHEA-2

Class: Cofactor biosynthesis. Proteins placed by automatic annotation (unreviewed entries).

Member: cysteine desulfurase (EC 2.8.1.7). Genes: iscS (BDGL_001002, F0KMY6)
  (sulfur carrier)-H + L-cysteine = (sulfur carrier)-SH + L-alanine [RHEA:43892]
